EMBL GEMs Jeotgalibacillus soli Cunha et al 2012 P9, a genome-scale metabolic model of Jeotgalibacillus soli Cunha et al 2012 P9: subsystems with one or two reactions
The model file names no subsystems; reactions are grouped by the subsystem or pathway that their identifiers have in BiGG, VMH, KEGG or MetaCyc, so a group may be only a fragment of its pathway.

1. Dehydrogluconokinase, EC 2.7.1.13
   ATP + 2 H+ + 2-Dehydro-D-gluconate -> ADP + 6-Phospho-2-dehydro-D-gluconate  (cytosol)
   Genes: WP_041085674.1
2. Phosphogluconate 2 dehydrogenase, EC 1.1.1.43
   Nicotinamide adenine dinucleotide phosphate - reduced + 6-Phospho-2-dehydro-D-gluconate <-> 6-Phospho-D-gluconate + 2 H+ + Nicotinamide adenine dinucleotide phosphate  (cytosol)
   Genes: WP_041089560.1
Subsystem: Glycolysis

1. 2 succinyl 6 hydroxy 2 4 cyclohexadiene 1 carboxylate synthase, EC 2.2.1.9, 2.5.1.64, 4.1.1.71
   2-Oxoglutarate + H+ + Isochorismate -> 2-Succinyl-6-hydroxy-2,4-cyclohexadiene-1-carboxylate + CO2 + Pyruvate  (cytosol)
   Genes: WP_041090907.1
Subsystem: Ubiquinone and other terpenoid-quinone biosynthesis

1. 3-oxoadipyl-CoA thiolase, EC 2.3.1.174
   Coenzyme A + 3-Oxoadipyl-CoA -> Acetyl-CoA + Succinyl-CoA  (cytosol)
   Genes: WP_041090169.1
Subsystem: Benzoate degradation

1. 4-Aminobutyraldehyde:NAD+ oxidoreductase, EC 1.2.1.3
   4-Aminobutanal + H2O + Nicotinamide adenine dinucleotide phosphate -> 4-Aminobutanoate + 2 H+ + Nicotinamide adenine dinucleotide phosphate - reduced  (cytosol)
   Genes: WP_041089199.1
Subsystem: Urea cycle and metabolism of amino groups

1. 4 carboxy 2 hydroxymuconate 6 semialdehyde dehydrogenase, EC 1.2.1.60
   H2O + Nicotinamide adenine dinucleotide + 2-Hydroxy-5-carboxymethylmuconate-Semialdehyde -> 2 H+ + Nicotinamide adenine dinucleotide - reduced + 5-Carboxymethyl-2-hydroxymuconate  (cytosol)
2. 2-hydroxyhepta-2,4-diene-1,7-dioate isomerase
   2-Hydroxyhepta-2-4-dienedioate <-> 2-Oxohept-3-ene-1,7-dioate  (cytosol)
   Genes: WP_041088341.1
Subsystem: Tyrosine metabolism

1. [acyl-carrier-protein] phosphodiesterase, EC 3.1.4.14
   Acyl carrier protein + H2O -> Apoprotein + H+ + Pantetheine 4'-phosphate  (cytosol)
   Genes: WP_041088179.1 or WP_084219642.1
Subsystem: Vitamins & Cofactor Biosynthesis

1. Acetyl-CoA synthase (propionate), EC 6.2.1.17
   ATP + Coenzyme A + Propionate (n-C3:0) -> AMP + Propanoyl-CoA + Diphosphate  (cytosol)
   Genes: WP_041090809.1
2. Propionyl-CoA carboxylase, EC 6.4.1.3
   ATP + Bicarbonate + Propanoyl-CoA -> ADP + H+ + (S)-Methylmalonyl-CoA + Phosphate  (cytosol)
   Genes: WP_041088876.1 or WP_041090195.1 or (WP_041088874.1 and WP_041090195.1)
Subsystem: Propanoate metabolism

1. Acetoin dehydrogenase
   Coenzyme A + Nicotinamide adenine dinucleotide + R Acetoin -> Acetaldehyde + Acetyl-CoA + H+ + Nicotinamide adenine dinucleotide - reduced  (cytosol)
   Genes: (WP_041090811.1 and WP_041090813.1 and WP_041090943.1) or (WP_041089722.1 and WP_041089724.1 and WP_041089726.1 and WP_052474512.1)
Subsystem: Alternate Carbon, Butanediol Metabolism

1. Adenylate kinase (d form)
   DAMP + DATP <-> 2 DADP  (cytosol)
   Genes: WP_041085464.1
2. Sulfate adenylyltransferase, EC 2.7.7.4
   ATP + H+ + Sulfate -> Adenosine 5'-phosphosulfate + Diphosphate  (cytosol)
   Genes: WP_041087553.1
Subsystem: Nucleotides

1. Phosphoribosylaminoimidazole carboxylase  ATP dependent
   5-amino-1-(5-phospho-D-ribosyl)imidazole + ATP + CO2 + H2O -> 5-amino-1-(5-phospho-D-ribosyl)imidazole-4-carboxylate + ADP + 2 H+ + Phosphate  (cytosol)
   Genes: WP_041087737.1 and WP_084219865.1
Subsystem: Purine metabolism (De novo)

1. D-alanine transaminase, EC 2.6.1.21
   2-Oxoglutarate + D-Alanine <-> D-Glutamate + Pyruvate  (cytosol)
   Genes: WP_041090854.1
Subsystem: Stickland Reaction

1. Alcohol dehydrogenase Propanal, EC 1.1.1.202
   H+ + Nicotinamide adenine dinucleotide - reduced + Propanal <-> Nicotinamide adenine dinucleotide + 1-Propanol  (cytosol)
2. Methylmalonate-semialdehyde dehydrogenase (propanol), EC 1.2.1.87
   Coenzyme A + Nicotinamide adenine dinucleotide + Propanal <-> H+ + Nicotinamide adenine dinucleotide - reduced + Propanoyl-CoA  (cytosol)
Subsystem: 1 2 Propanediol Catabolism

1. Aldehyde dehydrogenase  formaldehyde  NAD, EC 1.2.1.46
   Formaldehyde + H2O + Nicotinamide adenine dinucleotide -> Formate + 2 H+ + Nicotinamide adenine dinucleotide - reduced  (cytosol)
   Genes: WP_041089352.1 or WP_052474814.1
Subsystem: Redox Metabolism

1. Anthranilate synthase 2, EC 4.1.3.27
   Chorismate + Ammonium -> Anthranilate + H+ + H2O + Pyruvate  (cytosol)
   Genes: WP_041089859.1 and WP_052474836.1
Subsystem: Phenylalanine, tyrosine and tryptophan biosynthesis

1. L-arginine transport via ABC system, EC 3.6.3.21
   ATP [cytosol] + H2O [cytosol] + L-Arginine [extracellular space] -> ADP [cytosol] + L-Arginine [cytosol] + H+ [cytosol] + Phosphate [cytosol]
   Genes: WP_041090198.1 and WP_041090199.1 and WP_041090613.1
Subsystem: ATP-driven transport

1. Betaine-aldehyde dehydrogenase, EC 1.2.1.8
   Betaine aldehyde + H2O + Nicotinamide adenine dinucleotide -> Glycine betaine + 2 H+ + Nicotinamide adenine dinucleotide - reduced  (cytosol)
   Genes: WP_041085933.1 or WP_041089352.1
2. Glycine-cleavage complex, EC 1.4.4.2
   Glycine + H+ + Lipoylprotein -> CO2 + S Aminomethyldihydrolipoylprotein  (cytosol)
   Genes: WP_041090250.1 and WP_041090251.1
Subsystem: Glycine, serine and threonine metabolism

1. Betaine-aldehyde dehydrogenase, EC 1.2.1.8
   Betaine aldehyde + H2O + Nicotinamide adenine dinucleotide phosphate -> Glycine betaine + 2 H+ + Nicotinamide adenine dinucleotide phosphate - reduced  (cytosol)
   Genes: WP_041085933.1 or WP_041089352.1
Subsystem: Alternate Carbon and Nitrogen source, Amines and Polyamines Metabolism

1. Beta-glucoside kinase
   ATP + H2O + Cellobiose -> ADP + D-Glucose 6-phosphate + D-Glucose + H+  (cytosol)
   Genes: WP_041090217.1
2. Alpha glucosidase, EC 3.2.1.20
   H2O + Maltose -> 2 D-Glucose  (cytosol)
   Genes: WP_041088195.1 or WP_041089949.1
Subsystem: Starch and sucrose metabolism

1. Choline dehydrogenase, EC 1.1.1.1
   Choline + Nicotinamide adenine dinucleotide -> Betaine aldehyde + H+ + Nicotinamide adenine dinucleotide - reduced  (cytosol)
   Genes: WP_084219596.1
2. D amino acid oxidase, EC 1.4.3.3
   D-Alanine + H2O + O2 -> Hydrogen peroxide + Ammonium + Pyruvate  (cytosol)
   Genes: WP_041085848.1
Subsystem: Other Amino Acid Metabolism

1. Choline dehydrogenase  FAD dependent, EC 1.1.99.1
   Choline + Flavin adenine dinucleotide oxidized -> Betaine aldehyde + Flavin adenine dinucleotide reduced  (cytosol)
   Genes: WP_084219596.1
Subsystem: Other function

1. Dihydroneopterin aldolase
   Dihydroneopterin -> Glycolaldehyde + 2 Amino 4 hydroxy 6 hydroxymethyl 7 8 dihydropteridine  (cytosol)
   Genes: WP_041085354.1
2. Dihydropteroate synthase
   4-Aminobenzoate + 2 Amino 4 hydroxy 6 hydroxymethyl 7 8 dihydropteridine -> Dihydropteroate + H2O  (cytosol)
   Genes: WP_084219586.1
Subsystem: Folate biosynthesis

1. 1,2-Dihydroxy-1,2-dihydrophenylacetyl-CoA Hydratase/Isomerase/Ketothiolase complex
   Coenzyme A + 2 H2O + 1,2-Dihydroxy-1,2-dihydrophenylacetyl-CoA -> (3S)-3-Hydroxyadipyl-CoA + Acetyl-CoA + H+ + H2  (cytosol)
Subsystem: Phenylacetyl-CoA pathway

1. Dihydropyrimidinase (5,6-dihydrouracil), EC 3.5.2.2
   5,6-dihydrouracil + H2O -> H+ + N-Carbamoyl-beta-alanine  (cytosol)
2. B-ureidopropionase, EC 3.5.1.6
   2 H+ + H2O + N-Carbamoyl-beta-alanine -> Beta-Alanine + CO2 + Ammonium  (cytosol)
   Genes: WP_041090521.1
Subsystem: Pyrimidine catabolism

1. GTP cyclohydrolase II
   GTP + 3 H2O -> Formate + 2 H+ + Diphosphate + 2 5 Diamino 6 hydroxy 4 5 phosphoribosylamino pyrimidine  (cytosol)
   Genes: WP_041087994.1 or WP_041089866.1
2. Diaminohydroxyphosphoribosylaminopyrimidine deaminase
   H+ + H2O + 2 5 Diamino 6 hydroxy 4 5 phosphoribosylamino pyrimidine -> 5-Amino-6-(5'-phosphoribosylamino)uracil + Ammonium  (cytosol)
   Genes: WP_041090018.1
Subsystem: Riboflavin metabolism

1. FAO10
   ATP + 9 Coenzyme A + 7 Flavin adenine dinucleotide oxidized + 8 H2O + 8 Nicotinamide adenine dinucleotide + Octadecenoate (n-C18:1) -> 9 Acetyl-CoA + AMP + 7 Flavin adenine dinucleotide reduced + 8 H+ + 8 Nicotinamide adenine dinucleotide - reduced + Diphosphate  (cytosol)
2. PLCD
   H2O + Phosphatidyl 1D myo inositol -> 1,2-Diacyl-sn-glycerol (dihexadecanoyl, n-C16:0) + H+ + 1D-myo-Inositol 1-phosphate  (cytosol)
Subsystem: Fatty Acid Metabolism

1. Fatty acid biosynthesis (n-C12:0)
   Decanoyl-ACP (n-C10:0ACP) + 3 H+ + Malonyl-[acyl-carrier protein] + 2 Nicotinamide adenine dinucleotide phosphate - reduced -> Acyl carrier protein + CO2 + Dodecanoyl-ACP (n-C12:0ACP) + H2O + 2 Nicotinamide adenine dinucleotide phosphate  (cytosol)
Subsystem: Fatty acid synthesis

1. D Fructose 1 phosphate D glyceraldehyde 3 phosphate lyase, EC 4.1.2.13
   D-Fructose 1-phosphate <-> Dihydroxyacetone phosphate + D-Glyceraldehyde  (cytosol)
   Genes: WP_041086967.1
2. D sorbitol dehydrogenase  D fructose producing, EC 1.1.1.15
   Nicotinamide adenine dinucleotide + D-Sorbitol -> D-Fructose + H+ + Nicotinamide adenine dinucleotide - reduced  (cytosol)
   Genes: WP_041086875.1 or WP_041086877.1 or WP_084219709.1
Subsystem: Fructose and mannose metabolism

1. Formate dehydrogenase, EC 1.2.1.2
   Formate + Nicotinamide adenine dinucleotide -> CO2 + Nicotinamide adenine dinucleotide - reduced  (cytosol)
   Genes: (WP_041086074.1 and WP_052474445.1) or (WP_041087988.1 and WP_052474445.1) or (WP_041091131.1 and WP_052474445.1)
Subsystem: Methane metabolism

1. Quinon:iron(III) oxidoreductase
   2 Fe3+ [extracellular space] + Ubiquinol [cytosol] -> 2 Fe2+ [extracellular space] + 2 H+ [extracellular space] + Ubiquinone [cytosol]
2. Ferredoxin NADPH linked hydrogenase
   2 H2 + Nicotinamide adenine dinucleotide phosphate + Ferredoxin (oxidized form 4:2) <-> 3 H+ + Nicotinamide adenine dinucleotide phosphate - reduced + Ferredoxin (reduced form 4:2)  (cytosol)
Subsystem: Energy Metabolism

1. Ferredoxin---NADP+ reductase, EC 1.18.1.2
   H+ + Nicotinamide adenine dinucleotide phosphate + 2 Reduced ferredoxin <-> Nicotinamide adenine dinucleotide phosphate - reduced + 2 Oxidized ferredoxin  (cytosol)
Subsystem: Photosynthesis

1. FRDO, EC 1.18.1.2
   Nicotinamide adenine dinucleotide phosphate + Reduced ferredoxin <-> H+ + Nicotinamide adenine dinucleotide phosphate - reduced + Oxidized ferredoxin  (cytosol)
Subsystem: Respiratory chain

1. Glycine cleavage complex, EC 2.1.2.10
   5,6,7,8-Tetrahydrofolate + S Aminomethyldihydrolipoylprotein -> 5,10-Methylenetetrahydrofolate + Ammonium + Dihydrolipolprotein  (cytosol)
   Genes: WP_052474870.1 or (WP_041091077.1 and WP_052474870.1)
Subsystem: One carbon pool by folate

1. Beta-glucuronidase (tryptophanyl)
   H2O + Tryptophanyl-beta-D-glucuronide -> D-Glucuronate + H+ + L-Tryptophan  (cytosol)
2. Glucuronosyltransferase (tryptophanyl)
   L-Tryptophan + UDP-D-glucuronate <-> UDP + Tryptophanyl-beta-D-glucuronide  (cytosol)
Subsystem: Galactose metabolism

1. Glutathione peridoxase, EC 1.11.1.9
   2 Reduced glutathione + Hydrogen peroxide -> Oxidized glutathione + 2 H2O  (cytosol)
   Genes: WP_041085534.1
Subsystem: Glutathione metabolism

1. Hydroxymethylglutaryl-CoA lyase, EC 4.1.3.4
   Hydroxymethylglutaryl CoA -> Acetoacetate + Acetyl-CoA  (cytosol)
   Genes: WP_041090170.1
Subsystem: Terpenoid backbone biosynthesis

1. Inositol 2-dehydrogenase, EC 1.1.1.18
   Myo-Inositol + Nicotinamide adenine dinucleotide -> H+ + Nicotinamide adenine dinucleotide - reduced + 2-Inosose  (cytosol)
   Genes: WP_041085951.1 or WP_041086215.1
2. 3-oxoacid CoA-transferase (Succinyl-CoA: acetoacetate), EC 2.8.3.5
   Acetoacetate + Succinyl-CoA -> Acetoacetyl-CoA + Succinate  (cytosol)
   Genes: WP_041090167.1 and WP_041090168.1
Subsystem: Central Metabolism

1. Potassium transport out via proton antiport
   Potassium [cytosol] + H+ [extracellular space] -> H+ [cytosol] + Potassium [extracellular space]
   Genes: WP_041090994.1 or WP_041090996.1 or WP_041090997.1 or WP_041090999.1 or WP_041091003.1 or WP_041091005.1
Subsystem: Channel-type facilitator

1. NAPRTase, EC 2.4.2.11
   H+ + Nicotinate + 5-Phospho-alpha-D-ribose 1-diphosphate -> Nicotinate D-ribonucleotide + Diphosphate  (cytosol)
   Genes: WP_041086232.1
Subsystem: Nicotinate and nicotinamide metabolism

1. Ammomnium proton dissociation
   H+ + Ammonia <-> Ammonium  (cytosol)
   Genes: none (spontaneous)
Subsystem: Other

1. Nucleoside-triphosphatase (ATP), EC 3.6.4.9
   ATP + H2O -> ADP + H+ + Phosphate  (cytosol)
   Genes: WP_041085344.1 or WP_041088973.1 or WP_041090321.1
2. ATP maintenance requirement, EC 3.6.1.15, 3.6.1.3, 3.6.1.5
   ATP + H2O -> ADP + H+ + Phosphate  (cytosol)
   Genes: none (spontaneous)
Subsystem: Biomass and maintenance functions

1. Oxalate decarboxylase, EC 4.1.1.2
   H+ + Oxalate -> CO2 + Formate  (cytosol)
   Genes: WP_041085923.1 or WP_041089881.1
Subsystem: Photorespiration/Glyoxylate Degredation

1. Phenylacetyl-CoA oxygenase/reductase
   H2 + O2 + Phenylacetyl-CoA -> 1,2-Dihydroxy-1,2-dihydrophenylacetyl-CoA  (cytosol)
Subsystem: Phenylalanine metabolism

1. Polyphosphate kinase
   ATP + Diphosphate -> ADP + Inorganic triphosphate  (cytosol)
   Genes: WP_041086188.1 or WP_041088739.1
2. Polyphosphate kinase
   ATP + Phosphate -> ADP + Diphosphate  (cytosol)
   Genes: WP_041086188.1
Subsystem: Respiration

1. 3-phenylpropionate transport via proton symport, reversible
   H+ [extracellular space] + Phenylpropanoate [extracellular space] <-> H+ [cytosol] + Phenylpropanoate [cytosol]
   Genes: WP_084219654.1
Subsystem: Putative Transporters

1. Phosphoribulokinase, EC 2.7.1.19
   ATP + D-Ribulose 5-phosphate -> ADP + H+ + D-Ribulose 1,5-bisphosphate  (cytosol)
   Genes: WP_052474480.1
Subsystem: Calvin cycle/Pentose phosphate pathway

1. Pullulane hydrolysis by alpha-1,6 pullulanase and ?
   399 H2O + Pullulan (n=1200 repeat units, alpha-1,4 and alph-1,6 bounds) -> 400 Maltotriose  (extracellular space)
   Genes: WP_052474667.1
Subsystem: Starch metabolism

1. Raffinose hydrolyzing enzyme, EC 3.2.1.26
   H2O + Raffinose -> D-Fructose + Melibiose  (cytosol)
   Genes: WP_041087558.1 or WP_084220085.1
Subsystem: Raffinose Metabolism

1. Ribulose-bisphosphate carboxylase, EC 4.1.1.39
   O2 + D-Ribulose 1,5-bisphosphate -> 2-Phosphoglycolate + 3-Phospho-D-glycerate + 2 H+  (cytosol)
Subsystem: Carbon fixation

1. Ribitol transport in via proton symporter
   H+ [extracellular space] + Ribitol [extracellular space] -> H+ [cytosol] + Ribitol [cytosol]
2. Ribitol dehydrogenase, EC 1.1.1.56
   Nicotinamide adenine dinucleotide + Ribitol <-> H+ + Nicotinamide adenine dinucleotide - reduced + D-Ribulose  (cytosol)
   Genes: WP_041090174.1
Subsystem: Pentose and glucuronate interconversions

1. D sorbitol transport in via proton symport
   H+ [extracellular space] + D-Sorbitol [extracellular space] -> H+ [cytosol] + D-Sorbitol [cytosol]
Subsystem: Secondary transporters

1. Succinyl-coA reductase (NADPH), EC 1.2.1.76
   H+ + Nicotinamide adenine dinucleotide phosphate - reduced + Succinyl-CoA <-> Coenzyme A + Nicotinamide adenine dinucleotide phosphate + Succinic semialdehyde  (cytosol)
   Genes: WP_041085611.1
Subsystem: Oxidoreduction of electron transfer metabolites

1. Succinate transport via ABC system
   ATP [cytosol] + H2O [cytosol] + Succinate [extracellular space] -> ADP [cytosol] + H+ [cytosol] + Phosphate [cytosol] + Succinate [cytosol]
   Genes: WP_052474808.1
Subsystem: SUCC transport

1. Succinate:fumarate antiporter
   Succinate [cytosol] + Fumarate [extracellular space] <-> Fumarate [cytosol] + Succinate [extracellular space]
Subsystem: FUM transport

1. Hydrogen peroxide reductase (thioredoxin), EC 1.11.1.16
   Hydrogen peroxide + Reduced thioredoxin -> 2 H2O + Oxidized thioredoxin  (cytosol)
   Genes: (WP_041086379.1 and WP_041091100.1) or (WP_041088067.1 and WP_041088162.1) or (WP_041088067.1 and WP_041090557.1)
Subsystem: Cofactor and Prosthetic Group Metabolism

1. Thiaminase, EC 3.5.99.2
   H2O + Thiamin -> 4-Amino-5-hydroxymethyl-2-methylpyrimidine + 4-Methyl-5-(2-hydroxyethyl)-thiazole + H+  (cytosol)
   Genes: WP_041085851.1 or WP_041087999.1
Subsystem: Thiamine metabolism

1. Tryptophan transaminase, EC 2.6.1.27
   2-Oxoglutarate + L-Tryptophan <-> L-Glutamate + Indolepyruvate  (cytosol)
   Genes: WP_041085681.1 or WP_041086412.1 or WP_041087364.1
Subsystem: Tryptophan metabolism

1. UDP-N-acetyl-D-glucosamine 2-epimerase (Hydrolysis), EC 5.1.3.7
   H2O + UDP-N-acetyl-D-glucosamine -> N-Acetyl-D-mannosamine + H+ + UDP  (cytosol)
   Genes: WP_041086993.1 or WP_041087057.1
Subsystem: Aminosugar metabolism